GDP-L-fucose biosynthesis via de novo pathway in Neolewinella xylanilytica

Class: Nucleotide-sugar biosynthesis. Proteins placed by automatic annotation (unreviewed entries).

Sub-pathway: GDP-L-fucose from GDP-alpha-D-mannose
Step 2 of 2: GDP-L-fucose synthase (EC 1.1.1.271). Genes: fcl (CLV84_0457, A0A2S6I7N5)
  GDP-beta-L-fucose + NADP(+) = GDP-4-dehydro-alpha-D-rhamnose + NADPH + H(+) [RHEA:18885]
